# Cell cycle organisation > organellar DNA replication > DNA recombination > recombination mediator (RAD52)

Organism: Coffea canephora
Source: MapMan bin assignment (PLAZA 5.0)

Genes assigned to this bin (2):
- Cc10_g16150
- Cc11_g14830

Identifier: 13.5.7.2
Parent bin: Cell cycle organisation > organellar DNA replication > DNA recombination
